A KEGG organism pathway
Organism: Bradyrhizobium cosmicum (Prokaryotes > Bacteria > Alphaproteobacteria > Bradyrhizobium)
The steps and any description are KEGG's general ones. This genome's genes are matched to them by orthology.

## Reaction sequence 1 (genes listed for only part of it)
Step 1: Geranylgeranyl diphosphate => Prephytoene diphosphate. 2 Geranylgeranyl diphosphate <=> Diphosphate + Prephytoene diphosphate (R02065, EC 2.5.1.32). Catalysed by 15-cis-phytoene synthase: S23_34280, crtB (S23_19100).
Step 2: Prephytoene diphosphate => 15-cis-Phytoene. Prephytoene diphosphate <=> Diphosphate + 15-cis-Phytoene (R04218, EC 2.5.1.32). Catalysed by 15-cis-phytoene synthase: S23_34280, crtB.
Step 3: 15-cis-Phytoene => 15,9'-dicis-Phytofluene. Reaction R09653. No gene is listed for this step.
Step 4: 15,9'-dicis-Phytofluene => 9,15,9'-tricis-zeta-Carotene. Reaction R09654. No gene is listed for this step.
Step 5: 9,15,9'-tricis-zeta-Carotene => 9,9'-dicis-zeta-Carotene. Reaction R09655. No gene is listed for this step.
Step 6: 9,9'-dicis-zeta-Carotene => 7,9,9'-tricis-Neurosporene. Reaction R09656. No gene is listed for this step.
Step 7: 7,9,9'-tricis-Neurosporene => 7,9,7',9'-tetracis-Lycopene. Reaction R09658. No gene is listed for this step.
Step 8: 7,9,7',9'-tetracis-Lycopene => Lycopene. Reaction R07512. No gene is listed for this step.
Step 9: From the product of step 2: 15-cis-Phytoene => all-trans-Phytofluene. 15-cis-Phytoene + Acceptor <=> all-trans-Phytofluene + Reduced acceptor (R09692, EC 1.3.99.28, 1.3.99.29, 1.3.99.31). Catalysed by phytoene desaturase: crtI (S23_19090).
Step 10: all-trans-Phytofluene => all-trans-zeta-Carotene. all-trans-Phytofluene + Acceptor <=> all-trans-zeta-Carotene + Reduced acceptor (R04787, EC 1.3.99.28, 1.3.99.29, 1.3.99.31). Catalysed by phytoene desaturase: crtI.
Step 11: all-trans-zeta-Carotene => all-trans-Neurosporene. all-trans-zeta-Carotene + Reduced acceptor + Oxygen <=> all-trans-Neurosporene + 2 H2O + Acceptor (R04798, EC 1.3.99.26, 1.3.99.28, 1.3.99.31). Catalysed by phytoene desaturase: crtI.
Step 12: all-trans-Neurosporene => Lycopene. all-trans-Neurosporene + Reduced acceptor + Oxygen <=> Lycopene + Acceptor + 2 H2O (R04800, EC 1.3.99.26, 1.3.99.31). Catalysed by phytoene desaturase: crtI.

## Reaction sequence 2
Step 1: Lycopene => 1-Hydroxy-1,2-dihydrolycopene. Lycopene + H2O <=> 1-Hydroxy-1,2-dihydrolycopene (R07519, EC 4.2.1.131). Catalysed by carotenoid 1,2-hydratase: crtC (S23_19130).
Step 2: 1-Hydroxy-1,2-dihydrolycopene => 3,4-Dehydrorhodopin. 1-Hydroxy-1,2-dihydrolycopene + Acceptor <=> 3,4-Dehydrorhodopin + Reduced acceptor (R07520, EC 1.3.99.27). Catalysed by 1-hydroxycarotenoid 3,4-desaturase: crtD (S23_19140).
Step 3: 3,4-Dehydrorhodopin => Anhydrorhodovibrin. 3,4-Dehydrorhodopin + S-Adenosyl-L-methionine <=> Anhydrorhodovibrin + S-Adenosyl-L-homocysteine (R07521, EC 2.1.1.210). Catalysed by demethylspheroidene O-methyltransferase: crtF (S23_19160).
Step 4: Anhydrorhodovibrin => Rhodovibrin. Anhydrorhodovibrin + H2O <=> Rhodovibrin (R07522, EC 4.2.1.131). Catalysed by carotenoid 1,2-hydratase: crtC.
Step 5: Rhodovibrin <=> Hydroxyspirilloxanthin (R07523, EC 1.3.99.27). Catalysed by 1-hydroxycarotenoid 3,4-desaturase: crtD.
Step 6: Hydroxyspirilloxanthin => Spirilloxanthin. Hydroxyspirilloxanthin + S-Adenosyl-L-methionine <=> Spirilloxanthin + S-Adenosyl-L-homocysteine (R07524, EC 2.1.1.210). Catalysed by demethylspheroidene O-methyltransferase: crtF.

## Further reactions
- gamma-Carotene => 1'-Hydroxy-gamma-carotene. gamma-Carotene + H2O <=> 1'-Hydroxy-gamma-carotene (R07516, EC 4.2.1.131). Catalysed by carotenoid 1,2-hydratase: crtC.
- 1'-Hydroxy-1',2'-dihydro-beta,psi-caroten-4'-one => Thiothece-474. 1'-Hydroxy-1',2'-dihydro-beta,psi-caroten-4'-one + S-Adenosyl-L-methionine <=> Thiothece-474 + S-Adenosyl-L-homocysteine (R12753, EC 2.1.1.210). Catalysed by demethylspheroidene O-methyltransferase: crtF.
- Prephytoene diphosphate => 15-cis-Phytoene. Prephytoene diphosphate <=> all-trans-Phytoene + Diphosphate (R07270, EC 2.5.1.32). Catalysed by 15-cis-phytoene synthase: S23_34280, crtB.
- all-trans-Neurosporene => Chloroxanthin. all-trans-Neurosporene + H2O <=> Chloroxanthin (R07532, EC 4.2.1.131). Catalysed by carotenoid 1,2-hydratase: crtC.
- Chloroxanthin => 3,4-Dihydrospheroidene. Chloroxanthin + S-Adenosyl-L-methionine <=> 3,4-Dihydrospheroidene + S-Adenosyl-L-homocysteine (R07533, EC 2.1.1.210). Catalysed by demethylspheroidene O-methyltransferase: crtF.
- Chloroxanthin <=> Demethylspheroidene (R07534, EC 1.3.99.27). Catalysed by 1-hydroxycarotenoid 3,4-desaturase: crtD.
- Demethylspheroidene => Spheroidene. Demethylspheroidene + S-Adenosyl-L-methionine <=> Spheroidene + S-Adenosyl-L-homocysteine (R07535, EC 2.1.1.210). Catalysed by demethylspheroidene O-methyltransferase: crtF.
- Spheroidene => Hydroxyspheroidene. Spheroidene + H2O <=> Hydroxyspheroidene (R07536, EC 4.2.1.131). Catalysed by carotenoid 1,2-hydratase: crtC.
- Spheroidenone => Hydroxyspheroidenone. Spheroidenone + H2O <=> Hydroxyspheroidenone (R07539, EC 4.2.1.131). Catalysed by carotenoid 1,2-hydratase: crtC.
- 1-Hydroxy-1,2-dihydrolycopene => 3,4-Dihydroanhydrorhodovibrin. 1-Hydroxy-1,2-dihydrolycopene + S-Adenosyl-L-methionine <=> 3,4-Dihydroanhydrorhodovibrin + S-Adenosyl-L-homocysteine (R07527, EC 2.1.1.210). Catalysed by demethylspheroidene O-methyltransferase: crtF.
- 3,4-Dihydroanhydrorhodovibrin => 3',4'-Dihydrorhodovibrin. 3,4-Dihydroanhydrorhodovibrin + H2O <=> 3',4'-Dihydrorhodovibrin (R07528, EC 4.2.1.131). Catalysed by carotenoid 1,2-hydratase: crtC.
- 3',4'-Dihydrorhodovibrin => 3,4,3',4'-Tetrahydrospirilloxanthin. 3',4'-Dihydrorhodovibrin + S-Adenosyl-L-methionine <=> 3,4,3',4'-Tetrahydrospirilloxanthin + S-Adenosyl-L-homocysteine (R07529, EC 2.1.1.210). Catalysed by demethylspheroidene O-methyltransferase: crtF.
- Chlorobactene => Hydroxychlorobactene. Chlorobactene + H2O <=> Hydroxychlorobactene (R07543, EC 4.2.1.131). Catalysed by carotenoid 1,2-hydratase: crtC.
- 1'-Hydroxy-gamma-carotene <=> 1'-Hydroxytorulene (R07517, EC 1.14.99.-). Catalysed by 1-hydroxycarotenoid 3,4-desaturase: crtD.

Name of this pathway: Carotenoid biosynthesis - Bradyrhizobium cosmicum
KEGG pathway brs00906
Class: Metabolism > Metabolism of terpenoids and polyketides

## Modules complete in this genome
- Lycopene biosynthesis, geranylgeranyl-PP => lycopene (M00097)
- Spirilloxanthin biosynthesis, bacteria, lycopene => spirilloxanthin (M01039)
